Organism: Asparagus officinalis
Source: MapMan bin assignment (PLAZA 5.0)

Component UBP22 (2):
evm.TU.AsparagusV1_03.3130.V1.1, evm.TU.AsparagusV1_05.3426.V1.1

Component SUS1/ENY2 (1):
evm.TU.AsparagusV1_10.502.V1.1

MapMan bin: RNA biosynthesis > RNA polymerase II-dependent transcription > transcription co-activation > SAGA complex > DUB histone deubiquitinating module
Identifier: 15.3.4.3.2
Parent bin: RNA biosynthesis > RNA polymerase II-dependent transcription > transcription co-activation > SAGA complex
Child terms with annotated genes: RNA biosynthesis > RNA polymerase II-dependent transcription > transcription co-activation > SAGA complex > DUB histone deubiquitinating module > component UBP22 (2); RNA biosynthesis > RNA polymerase II-dependent transcription > transcription co-activation > SAGA complex > DUB histone deubiquitinating module > component SUS1/ENY2 (1)
